MapMan bin: Chromatin organisation > post-translational histone modification > histone arginine methylation > TDRD3-TOP3B methyl-arginine reader complex > topoisomerase component TOP3b
Species: Tripterygium wilfordii
Database: MapMan bin assignment (PLAZA 5.0)
Identifier: 12.3.4.3.2
Parent bin: Chromatin organisation > post-translational histone modification > histone arginine methylation > TDRD3-TOP3B methyl-arginine reader complex

Genes assigned to this bin (1):
- TWI63G1391
